# Nicotinate and nicotinamide metabolism - Ectopseudomonas mendocina ymp
KEGG pathway pmy00760
Organism: Ectopseudomonas mendocina ymp (Prokaryotes > Bacteria > other Gammaproteobacteria > Ectopseudomonas)
Genes are placed on KEGG's reference pathway by orthology. The organism may not use every step.
Class: Metabolism > Metabolism of cofactors and vitamins

NAD biosynthesis, aspartate => quinolinate => NAD (module M00115, complete in this genome):
Step 1: L-Aspartate => Iminoaspartate. L-Aspartate + Oxygen <=> Iminoaspartate + Hydrogen peroxide (R00481, EC 1.4.3.16). Catalysed by L-aspartate oxidase: Pmen_1466.
Step 2: Iminoaspartate => Quinolinate. Quinolinate + 2 H2O + Orthophosphate <=> Iminoaspartate + Glycerone phosphate (R04292, EC 2.5.1.72). Catalysed by quinolinate synthase: Pmen_1282.
Step 3: Quinolinate => Nicotinate D-ribonucleotide. Nicotinate D-ribonucleotide + Diphosphate + CO2 <=> Quinolinate + 5-Phospho-alpha-D-ribose 1-diphosphate (R03348, EC 2.4.2.19). Catalysed by nicotinate-nucleotide pyrophosphorylase (carboxylating): Pmen_0778.
Step 4: Nicotinate D-ribonucleotide <=> Deamino-NAD+. ATP + Nicotinate D-ribonucleotide <=> Diphosphate + Deamino-NAD+ (R03005, EC 2.7.7.1, 2.7.7.18). Catalysed by nicotinate-nucleotide adenylyltransferase: Pmen_3801; HTH-type transcriptional regulator, transcriptional repressor of NAD biosynthesis genes: Pmen_1542.
Step 5: Deamino-NAD+ => NAD+. ATP + Deamino-NAD+ + Ammonia <=> AMP + Diphosphate + NAD+ (R00189, EC 6.3.1.5). Catalysed by NAD+ synthase: Pmen_1410.

Further reactions:
- Succinate semialdehyde => Succinate. Succinate semialdehyde + NAD+ + H2O <=> Succinate + NADH + H+ (R00713, EC 1.2.1.16). Catalysed by succinate-semialdehyde dehydrogenase / glutarate-semialdehyde dehydrogenase: Pmen_0231, Pmen_3441.
- Succinate semialdehyde => Succinate. Succinate semialdehyde + NADP+ + H2O <=> Succinate + NADPH + H+ (R00714, EC 1.2.1.16, 1.2.1.79). Catalysed by succinate-semialdehyde dehydrogenase / glutarate-semialdehyde dehydrogenase: Pmen_0231, Pmen_3441.
- Nicotinate D-ribonucleotide <=> Nicotinate. Nicotinate D-ribonucleotide + Diphosphate + ADP + Orthophosphate <=> Nicotinate + 5-Phospho-alpha-D-ribose 1-diphosphate + ATP + H2O + H+ (R01724, EC 6.3.4.21). Catalysed by nicotinate phosphoribosyltransferase: Pmen_1411.
- Nicotinate D-ribonucleotide => Nicotinate D-ribonucleoside. Nicotinate D-ribonucleotide + H2O <=> Nicotinate D-ribonucleoside + Orthophosphate (R03346, EC 3.1.3.5). Catalysed by 5'-nucleotidase: Pmen_2548; 5'/3'-nucleotidase: Pmen_3024; 5'-nucleotidase / UDP-sugar diphosphatase: Pmen_1038.
- Deamino-NAD+ => Nicotinate D-ribonucleotide. Deamino-NAD+ + H2O <=> AMP + Nicotinate D-ribonucleotide (R03004, EC 3.6.1.22, 3.6.1.9). Catalysed by NAD+ diphosphatase: Pmen_2071; nucleoside triphosphate diphosphatase: Pmen_1736.
- Nicotinamide => Nicotinate. Nicotinamide + H2O <=> Nicotinate + Ammonia (R01268, EC 3.5.1.19). Catalysed by nicotinamidase/pyrazinamidase: Pmen_1412.
- NAD+ => Nicotinamide D-ribonucleotide. NAD+ + H2O <=> AMP + Nicotinamide D-ribonucleotide (R00103, EC 3.6.1.22, 3.6.1.9). Catalysed by NAD+ diphosphatase: Pmen_2071; nucleoside triphosphate diphosphatase: Pmen_1736.
- Nicotinamide D-ribonucleotide <=> NAD+. ATP + Nicotinamide D-ribonucleotide <=> Diphosphate + NAD+ (R00137, EC 2.7.7.1, 2.7.7.18). Catalysed by nicotinate-nucleotide adenylyltransferase: Pmen_3801; HTH-type transcriptional regulator, transcriptional repressor of NAD biosynthesis genes: Pmen_1542.
- NAD+ => NADP+. ATP + NAD+ <=> ADP + NADP+ (R00104, EC 2.7.1.23). Catalysed by NAD+ kinase: Pmen_2944.
- NAD+ <=> NADP+. NADPH + NAD+ <=> NADP+ + NADH (R00112, EC 1.6.1.1). Catalysed by NAD(P) transhydrogenase: Pmen_1603.
- NAD+ => Nicotinamide. NAD+ + Histone N6-acetyl-L-lysine + H2O <=> Nicotinamide + Histone-L-lysine + O-Acetyl-ADP-ribose + H+ (R10633, EC 2.3.1.286). Catalysed by NAD-dependent protein deacetylase/lipoamidase: Pmen_0790.
- NAD+ => Nicotinamide. NAD+ + Protein N6-acetyl-L-lysine + H2O <=> Nicotinamide + Protein lysine + O-Acetyl-ADP-ribose + H+ (R10634, EC 2.3.1.286). Catalysed by NAD-dependent protein deacetylase/lipoamidase: Pmen_0790.
- NAD+ <=> NADP+. NADPH + NAD+ + H+ <=> NADP+ + NADH + H+ (R13176, EC 7.1.1.1). Catalysed by proton-translocating NAD(P)+ transhydrogenase subunit alpha: Pmen_4431, Pmen_4432; proton-translocating NAD(P)+ transhydrogenase subunit beta: Pmen_4433.
- Nicotinamide D-ribonucleotide => Nicotinate D-ribonucleotide. Nicotinamide D-ribonucleotide + H2O <=> Nicotinate D-ribonucleotide + Ammonia (R02322, EC 3.5.1.42). Catalysed by nicotinamide-nucleotide amidase: Pmen_2276, Pmen_3016.
- Nicotinamide D-ribonucleotide => Nicotinamide-beta-riboside. Nicotinamide D-ribonucleotide + H2O <=> Nicotinamide-beta-riboside + Orthophosphate (R02323, EC 3.1.3.5). Catalysed by 5'-nucleotidase: Pmen_2548; 5'/3'-nucleotidase: Pmen_3024; 5'-nucleotidase / UDP-sugar diphosphatase: Pmen_1038.
- Nicotinamide-beta-riboside => Nicotinamide D-ribonucleotide. ATP + Nicotinamide-beta-riboside <=> ADP + Nicotinamide D-ribonucleotide (R02324, EC 2.7.1.22). Catalysed by HTH-type transcriptional regulator, transcriptional repressor of NAD biosynthesis genes: Pmen_1542.

Compounds on the reference map, across all species:
NAD+; NADP+; Pyruvate; Succinate; L-Aspartate; Glycerone phosphate; Fumarate; Nicotinamide; Propanoate; Succinate semialdehyde; Nicotinate; 4-Aminobutanoate; Nicotinamide D-ribonucleotide; Nicotine; Deamino-NAD+; 2,3-Dimethylmaleate; 6-Hydroxynicotinate; (S)-6-Hydroxynicotine; 2,5-Dihydroxypyridine; Nicotinate D-ribonucleotide; 6-Hydroxypseudooxynicotine; Maleic acid; Maleamate; Methylitaconate; 1-Methylnicotinamide; 2-Methyleneglutarate; (R)-6-Hydroxynicotine; 2,6-Dihydroxypyridine; Nicotinamide-beta-riboside; 2,3,6-Trihydroxypyridine; (2R,3S)-2,3-Dimethylmalate; Quinolinate; 6-Oxo-1,4,5,6-tetrahydronicotinate; Nicotinurate; Iminoaspartate; Nicotinate D-ribonucleoside; N1-Methyl-2-pyridone-5-carboxamide; N1-Methyl-4-pyridone-5-carboxamide; 1-Methylpyrrolinium; 2,6-Dihydroxynicotinate; 2,6-Dihydroxypseudooxynicotine; 4-Methylaminobutyrate; 2,6-Dihydroxy-N-methylmyosmine; Blue pigment; 2-Formylglutarate; (R)-Nicotine; (S)-2-(Hydroxymethyl)glutarate; N-Formylmaleamic acid; 4-Oxo-1-(3-pyridyl)-1-butanone; 3-Succinoylpyridine; 6-Hydroxy-3-succinoylpyridine; Pseudooxynicotine; 3,3'-Bipyridine-2,2',5,5',6,6'-hexol; 5-(N-Methyl-4,5-dihydro-1H-pyrrol-2-yl)pyridin-2-ol; N-Methylmyosmine

Modules complete in this genome:
- NAD biosynthesis, aspartate => quinolinate => NAD (M00115)

Related pathways:
- Citrate cycle (TCA cycle); Alanine, aspartate and glutamate metabolism; Tryptophan metabolism; Pyruvate metabolism; C5-Branched dibasic acid metabolism
